Pathway: Valine, leucine and isoleucine degradation - Komagataeibacter sucrofermentans
KEGG pathway ksu00280
Organism: Komagataeibacter sucrofermentans (Prokaryotes > Bacteria > Alphaproteobacteria > Komagataeibacter)
Genes are placed on KEGG's reference pathway by orthology. The organism may not use every step.
Class: Metabolism > Amino acid metabolism

## Reactions
L-Leucine <=> 4-Methyl-2-oxopentanoate. L-Leucine + 2-Oxoglutarate <=> 4-Methyl-2-oxopentanoate + L-Glutamate (R01090, EC 2.6.1.42). Catalysed by branched-chain amino acid aminotransferase: ACM0P6_09510, ACM0P6_10475.
Enzyme N6-(dihydrolipoyl)lysine => Enzyme N6-(lipoyl)lysine. Enzyme N6-(dihydrolipoyl)lysine + NAD+ <=> Enzyme N6-(lipoyl)lysine + NADH + H+ (R07618, EC 1.8.1.4). Catalysed by dihydrolipoyl dehydrogenase: lpdA (ACM0P6_04430), lpdA (ACM0P6_10360).
(S)-3-Hydroxyisobutyrate <=> (S)-Methylmalonate semialdehyde. (S)-3-Hydroxyisobutyrate + NAD+ <=> (S)-Methylmalonate semialdehyde + NADH + H+ (R05066, EC 1.1.1.31). Catalysed by 3-hydroxyisobutyrate dehydrogenase: ACM0P6_12635.
(S)-Methylmalonate semialdehyde => Methylmalonate. (S)-Methylmalonate semialdehyde + NAD+ + H2O <=> Methylmalonate + NADH + H+ (R03869, EC 1.2.1.3). Catalysed by aldehyde dehydrogenase (NAD+): ACM0P6_06930.
L-Valine <=> 3-Methyl-2-oxobutanoic acid. L-Valine + 2-Oxoglutarate <=> 3-Methyl-2-oxobutanoic acid + L-Glutamate (R01214, EC 2.6.1.42). Catalysed by branched-chain amino acid aminotransferase: ACM0P6_09510, ACM0P6_10475.
L-Isoleucine <=> (S)-3-Methyl-2-oxopentanoic acid. L-Isoleucine + 2-Oxoglutarate <=> (S)-3-Methyl-2-oxopentanoic acid + L-Glutamate (R02199, EC 2.6.1.42). Catalysed by branched-chain amino acid aminotransferase: ACM0P6_09510, ACM0P6_10475.
